L-leucine biosynthesis in Neoluteolibacter luteus

Class: Amino-acid biosynthesis. Proteins placed by automatic annotation (unreviewed entries).

Sub-pathway: L-leucine from 3-methyl-2-oxobutanoate
Step 1 of 4: 2-isopropylmalate synthase (EC 2.3.3.13). Genes: leuA (HHL09_12435, A0A858RIL1)
  3-methyl-2-oxobutanoate + acetyl-CoA + H2O = (2S)-2-isopropylmalate + CoA + H(+) [RHEA:21524]
Step 2 of 4: 3-isopropylmalate dehydratase (EC 4.2.1.33). Genes: leuD (HHL09_14955, A0A858RKW7), leuC (HHL09_14960, A0A858RLG7)
  (2R,3S)-3-isopropylmalate = (2S)-2-isopropylmalate [RHEA:32287]
Step 3 of 4: 3-isopropylmalate dehydrogenase (EC 1.1.1.85). Genes: leuB (HHL09_03070, A0A858RER4)
  (2R,3S)-3-isopropylmalate + NAD(+) = 4-methyl-2-oxopentanoate + CO2 + NADH [RHEA:32271]
Step 4 of 4: branched-chain-amino-acid transaminase (EC 2.6.1.42). Genes: ilvE (HHL09_18595, A0A858RLV2)
  L-valine + 2-oxoglutarate = 3-methyl-2-oxobutanoate + L-glutamate [RHEA:24813]
  L-leucine + 2-oxoglutarate = 4-methyl-2-oxopentanoate + L-glutamate [RHEA:18321]
  L-isoleucine + 2-oxoglutarate = (S)-3-methyl-2-oxopentanoate + L-glutamate [RHEA:24801]
